# Propanoate metabolism - Aquaspirillum sp. LM1
KEGG pathway aql00640
Organism: Aquaspirillum sp. LM1 (Prokaryotes > Bacteria > Betaproteobacteria > Aquaspirillum)
The steps and any description are KEGG's general ones. This genome's genes are matched to them by orthology.
Class: Metabolism > Carbohydrate metabolism

## Methylcitrate cycle (module M00982, complete in this genome)
1. Oxaloacetate + Propanoyl-CoA <=> 2-Methylcitrate. 2-Methylcitrate + CoA <=> Propanoyl-CoA + Oxaloacetate + H2O (R00931, EC 2.3.3.5). Catalysed by 2-methylcitrate synthase: BXU06_07190.
2. 2-Methylcitrate => 2-Methyl-trans-aconitate. 2-Methylcitrate <=> 2-Methyl-trans-aconitate + H2O (R11263, EC 4.2.1.117). Catalysed by 2-methylcitrate dehydratase (2-methyl-trans-aconitate forming): BXU06_07195.
3. 2-Methyl-trans-aconitate <=> (Z)-But-2-ene-1,2,3-tricarboxylate (R11264, EC 5.3.3.-). Catalysed by 2-methylaconitate isomerase: BXU06_07200.
4. (Z)-But-2-ene-1,2,3-tricarboxylate <=> (2S,3R)-3-Hydroxybutane-1,2,3-tricarboxylate. (2S,3R)-3-Hydroxybutane-1,2,3-tricarboxylate <=> (Z)-But-2-ene-1,2,3-tricarboxylate + H2O (R04425, EC 4.2.1.99). Catalysed by aconitate hydratase 2 / 2-methylisocitrate dehydratase: BXU06_05815.
5. (2S,3R)-3-Hydroxybutane-1,2,3-tricarboxylate <=> Succinate. (2S,3R)-3-Hydroxybutane-1,2,3-tricarboxylate <=> Pyruvate + Succinate (R00409, EC 4.1.3.30). Catalysed by methylisocitrate lyase: BXU06_07185.
6. Succinate => Fumarate. Quinone + Succinate <=> Hydroquinone + Fumarate (R02164, EC 1.3.5.1). Catalysed by succinate dehydrogenase flavoprotein subunit: BXU06_03475; succinate dehydrogenase iron-sulfur subunit: sdhB (BXU06_03480); succinate dehydrogenase cytochrome b subunit: BXU06_03465; succinate dehydrogenase membrane anchor subunit: BXU06_03470.
7. Fumarate => (S)-Malate. (S)-Malate <=> Fumarate + H2O (R01082, EC 4.2.1.2). Catalysed by fumarate hydratase, class I: BXU06_10650.
8. (S)-Malate => Oxaloacetate. (S)-Malate + NAD+ <=> Oxaloacetate + NADH + H+ (R00342, EC 1.1.1.37). Catalysed by malate dehydrogenase: BXU06_03455.

## Further reactions
  Propanoyl-CoA <=> Propenoyl-CoA. Electron-transferring flavoprotein + Propanoyl-CoA <=> Reduced electron-transferring flavoprotein + Propenoyl-CoA (R04432, EC 1.3.8.1). Catalysed by butyryl-CoA dehydrogenase: BXU06_03080.
  Propenoyl-CoA <=> 3-Hydroxypropionyl-CoA. 3-Hydroxypropionyl-CoA <=> Propenoyl-CoA + H2O (R03045, EC 4.2.1.17). Catalysed by enoyl-CoA hydratase: BXU06_01510.
  3-Oxopropanoate => Acetyl-CoA. 3-Oxopropanoate + CoA + NAD+ <=> Acetyl-CoA + CO2 + NADH + H+ (R00705, EC 1.2.1.18, 1.2.1.27). Catalysed by malonate-semialdehyde dehydrogenase (acetylating) / methylmalonate-semialdehyde dehydrogenase: BXU06_16285, BXU06_03135.
  3-Oxopropanoate => Acetyl-CoA. 3-Oxopropanoate + CoA + NADP+ <=> Acetyl-CoA + CO2 + NADPH + H+ (R00706, EC 1.2.1.18). Catalysed by malonate-semialdehyde dehydrogenase (acetylating) / methylmalonate-semialdehyde dehydrogenase: BXU06_16285, BXU06_03135.
  Propanoyl-CoA <=> Propionyladenylate. Propionyladenylate + CoA <=> AMP + Propanoyl-CoA (R00926, EC 6.2.1.1, 6.2.1.17). Catalysed by acetyl-CoA synthetase: BXU06_06255; propionyl-CoA synthetase: BXU06_06050.
  Propionyladenylate <=> Propanoate. ATP + Propanoate <=> Diphosphate + Propionyladenylate (R01354, EC 6.2.1.1, 6.2.1.17). Catalysed by acetyl-CoA synthetase: BXU06_06255; propionyl-CoA synthetase: BXU06_06050.
  Propanoyl phosphate <=> Propanoyl-CoA. Propanoyl-CoA + Orthophosphate <=> Propanoyl phosphate + CoA (R00921, EC 2.3.1.8). Catalysed by phosphate acetyltransferase: BXU06_03560; phosphate acetyltransferase: BXU06_06090.
  Thiamin diphosphate + 2-Oxobutanoate => 2-(alpha-Hydroxypropyl)thiamine diphosphate. 2-Oxobutanoate + Thiamin diphosphate <=> 2-(alpha-Hydroxypropyl)thiamine diphosphate + CO2 (R10996, EC 1.2.4.4). Catalysed by 2-oxoisovalerate dehydrogenase E1 component subunit alpha: BXU06_09060; 2-oxoisovalerate dehydrogenase E1 component subunit beta: BXU06_09065.
  2-(alpha-Hydroxypropyl)thiamine diphosphate + Enzyme N6-(lipoyl)lysine <=> Enzyme N6-(S-propyldihydrolipoyl)lysine + Thiamin diphosphate (R10997, EC 1.2.4.4). Catalysed by 2-oxoisovalerate dehydrogenase E1 component subunit alpha: BXU06_09060; 2-oxoisovalerate dehydrogenase E1 component subunit beta: BXU06_09065.
  Enzyme N6-(S-propyldihydrolipoyl)lysine => Enzyme N6-(dihydrolipoyl)lysine + Propanoyl-CoA. Propanoyl-CoA + Enzyme N6-(dihydrolipoyl)lysine <=> CoA + Enzyme N6-(S-propyldihydrolipoyl)lysine (R10998, EC 2.3.1.168). Catalysed by 2-oxoisovalerate dehydrogenase E2 component (dihydrolipoyl transacylase): BXU06_09070.
  Enzyme N6-(dihydrolipoyl)lysine => Enzyme N6-(lipoyl)lysine. Enzyme N6-(dihydrolipoyl)lysine + NAD+ <=> Enzyme N6-(lipoyl)lysine + NADH + H+ (R07618, EC 1.8.1.4). Catalysed by dihydrolipoyl dehydrogenase: BXU06_00235, BXU06_03505.
  Propanoate <=> Propanoyl phosphate. ATP + Propanoate <=> ADP + Propanoyl phosphate (R01353, EC 2.7.2.1). Catalysed by acetate kinase: BXU06_06085, BXU06_03565.
  Propenoyl-CoA => Propanoyl-CoA. Propanoyl-CoA + NADP+ <=> Propenoyl-CoA + NADPH + H+ (R00919, EC 1.3.1.-). Catalysed by acrylyl-CoA reductase (NADPH): BXU06_14650.
  3-Oxopropanoate <=> beta-Alanine. L-Alanine + 3-Oxopropanoate <=> Pyruvate + beta-Alanine (R00907, EC 2.6.1.18). Catalysed by beta-alanine--pyruvate transaminase: BXU06_16290.
  beta-Alanine <=> 3-Oxopropanoate. beta-Alanine + 2-Oxoglutarate <=> 3-Oxopropanoate + L-Glutamate (R00908, EC 2.6.1.19). Catalysed by 4-aminobutyrate aminotransferase: BXU06_13565.
  Acetyl-CoA => Malonyl-CoA. ATP + Acetyl-CoA + HCO3- <=> ADP + Orthophosphate + Malonyl-CoA (R00742, EC 6.4.1.2). Catalysed by acetyl-CoA carboxylase, biotin carboxylase subunit: BXU06_12505; acetyl-CoA carboxylase carboxyl transferase subunit alpha: BXU06_09165; acetyl-CoA carboxylase carboxyl transferase subunit beta: BXU06_05560; acetyl-CoA carboxylase biotin carboxyl carrier protein: BXU06_12500.
  (S)-Methylmalonate semialdehyde => Propanoyl-CoA. (S)-Methylmalonate semialdehyde + CoA + NAD+ <=> Propanoyl-CoA + CO2 + NADH + H+ (R00935, EC 1.2.1.27). Catalysed by malonate-semialdehyde dehydrogenase (acetylating) / methylmalonate-semialdehyde dehydrogenase: BXU06_16285, BXU06_03135.
  Succinate <=> Succinyl-CoA. ATP + Succinate + CoA <=> ADP + Orthophosphate + Succinyl-CoA (R00405, EC 6.2.1.5). Catalysed by succinyl-CoA synthetase alpha subunit: BXU06_03515; succinyl-CoA synthetase beta subunit: BXU06_03510.

## Compounds on the reference map, across all species
Acetyl-CoA; Succinate; Thiamin diphosphate; Malonyl-CoA; Succinyl-CoA; beta-Alanine; Propanoyl-CoA; 2-Oxobutanoate; Glycerone phosphate; Propanoate; (S)-Lactate; 3-Oxopropanoate; (S)-Lactaldehyde; Propanal; Acrylic acid; Methylglyoxal; Propane-1,2-diol; (S)-Methylmalonyl-CoA; Propynoate; Lactoyl-CoA; Propenoyl-CoA; 3-Hydroxypropanoate; (R)-Methylmalonyl-CoA; Methylmalonate; 2-Methylcitrate; beta-Alanyl-CoA; Propanoyl phosphate; (Z)-But-2-ene-1,2,3-tricarboxylate; (2S,3R)-3-Hydroxybutane-1,2,3-tricarboxylate; Hydroxyacetone; 3-Hydroxypropionyl-CoA; Propane-1-ol; Propionyladenylate; 2-Hydroxybutanoic acid; 3-Oxopropionyl-CoA; (S)-Methylmalonate semialdehyde; Enzyme N6-(lipoyl)lysine; Enzyme N6-(dihydrolipoyl)lysine; 2-(alpha-Hydroxypropyl)thiamine diphosphate; Enzyme N6-(S-propyldihydrolipoyl)lysine; 2-Methyl-trans-aconitate

## Modules complete in this genome
  Methylcitrate cycle (M00982)

## Related pathways
  Glycolysis / Gluconeogenesis; Citrate cycle (TCA cycle); Glycine, serine and threonine metabolism; Cysteine and methionine metabolism; Valine, leucine and isoleucine degradation; beta-Alanine metabolism; Pyruvate metabolism; C5-Branched dibasic acid metabolism; Pantothenate and CoA biosynthesis
